UDP-N-acetyl-alpha-D-glucosamine biosynthesis in Hanseniaspora guilliermondii

Class: Nucleotide-sugar biosynthesis. Proteins placed by automatic annotation (unreviewed entries).

Sub-pathway: N-acetyl-alpha-D-glucosamine 1-phosphate from alpha-D-glucosamine 6-phosphate (route I)
Step 1 of 2: glucosamine-phosphate N-acetyltransferase (EC 2.3.1.4). Genes: HGUI_01019 (A0A1L0B1G9)
  D-glucosamine 6-phosphate + acetyl-CoA = N-acetyl-D-glucosamine 6-phosphate + CoA + H(+) [RHEA:10292]
Step 2 of 2: phosphoacetylglucosamine mutase (EC 5.4.2.3). Genes: HGUI_00699 (A0A1L0B0L0)
  N-acetyl-alpha-D-glucosamine 1-phosphate = N-acetyl-D-glucosamine 6-phosphate [RHEA:23804]

Sub-pathway: alpha-D-glucosamine 6-phosphate from D-fructose 6-phosphate
Step 1 of 1: glutamine--fructose-6-phosphate transaminase (isomerizing) (EC 2.6.1.16). Genes: HGUI_02665 (A0A1L0CPT1)
  D-fructose 6-phosphate + L-glutamine = D-glucosamine 6-phosphate + L-glutamate [RHEA:13237]
